# Selenocompound metabolism - Ruminococcaceae bacterium CPB6
KEGG pathway rbp00450
Organism: Ruminococcaceae bacterium CPB6 (Prokaryotes > Bacteria > Clostridia > unclassified Oscillospiraceae)
The steps and any description are KEGG's general ones. This genome's genes are matched to them by orthology.
Class: Metabolism > Metabolism of other amino acids

## Reactions
- L-Selenocysteine => L-Alanine + Hydrogen selenide. L-Selenocysteine + Reduced acceptor <=> Hydrogen selenide + L-Alanine + Acceptor (R03599, EC 4.4.1.16). Catalysed by cysteine desulfurase / selenocysteine lyase: B6259_01965.
- Selenohomocysteine => L-Selenomethionine. Selenohomocysteine + 5-Methyltetrahydropteroyltri-L-glutamate <=> L-Selenomethionine + Tetrahydropteroyltri-L-glutamate (R09365, EC 2.1.1.13). Catalysed by 5-methyltetrahydrofolate--homocysteine methyltransferase: B6259_03520.
- L-Selenomethionine => Selenomethionyl-tRNA(Met). ATP + L-Selenomethionine + tRNA(Met) <=> AMP + Diphosphate + Selenomethionyl-tRNA(Met) (R04773, EC 6.1.1.10). Catalysed by methionyl-tRNA synthetase: B6259_08210.
- Selenite => Hydrogen selenide. Hydrogen selenide + 3 NADP+ + 3 H2O <=> Selenite + 3 NADPH + 5 H+ (R03596, EC 1.8.1.9). Catalysed by thioredoxin reductase (NADPH): B6259_07540.
- Methylselenic acid => Methaneselenol. 2 NADPH + 2 H+ + Methylselenic acid <=> 2 NADP+ + 2 H2O + Methaneselenol (R09372, EC 1.8.1.9). Catalysed by thioredoxin reductase (NADPH): B6259_07540.
